Pathway: Chlorocyclohexane and chlorobenzene degradation - Alteromonas sp. Mac2
KEGG pathway alz00361
Organism: Alteromonas sp. Mac2 (Prokaryotes > Bacteria > other Gammaproteobacteria > Alteromonas)
Projected from a reference pathway through KEGG orthologs, so not all of it need apply to this organism.
Class: Metabolism > Xenobiotics biodegradation and metabolism

## Reactions
- 1,3,4,6-Tetrachloro-1,4-cyclohexadiene => 2,4,5-Trichloro-2,5-cyclohexadiene-1-ol. 1,3,4,6-Tetrachloro-1,4-cyclohexadiene + H2O <=> 2,4,5-Trichloro-2,5-cyclohexadiene-1-ol + Hydrochloric acid (R05369, EC 3.8.1.5). Catalysed by haloalkane dehalogenase: AV940_02785.
- 2,4,5-Trichloro-2,5-cyclohexadiene-1-ol => 2,5-Dichloro-2,5-cyclohexadiene-1,4-diol. 2,4,5-Trichloro-2,5-cyclohexadiene-1-ol + H2O <=> 2,5-Dichloro-2,5-cyclohexadiene-1,4-diol + Hydrochloric acid (R05370, EC 3.8.1.5). Catalysed by haloalkane dehalogenase: AV940_02785.
- 2,5-Dichloro-carboxymethylenebut-2-en-4-olide => 2,5-Dichloro-4-oxohex-2-enedioate. 2,5-Dichloro-carboxymethylenebut-2-en-4-olide + H2O <=> 2,5-Dichloro-4-oxohex-2-enedioate (R06835, EC 3.1.1.45). Catalysed by carboxymethylenebutenolidase: AV940_13965.
- Chloroacetic acid => Glycolate. Chloroacetic acid + H2O <=> Glycolate + Hydrochloric acid (R05287, EC 3.8.1.2). Catalysed by 2-haloacid dehalogenase: AV940_01635, AV940_06915.
- cis-2-Chloro-4-carboxymethylenebut-2-en-1,4-olide => 2-Chloromaleylacetate. cis-2-Chloro-4-carboxymethylenebut-2-en-1,4-olide + H2O <=> 2-Chloromaleylacetate (R05511, EC 3.1.1.45). Catalysed by carboxymethylenebutenolidase: AV940_13965.
- trans-4-Carboxymethylenebut-2-en-4-olide => 2-Maleylacetate. trans-4-Carboxymethylenebut-2-en-4-olide + H2O <=> 2-Maleylacetate (R06838, EC 3.1.1.45). Catalysed by carboxymethylenebutenolidase: AV940_13965.
- cis-4-Carboxymethylenebut-2-en-4-olide => 2-Maleylacetate. cis-4-Carboxymethylenebut-2-en-4-olide + H2O <=> 2-Maleylacetate (R03893, EC 3.1.1.45). Catalysed by carboxymethylenebutenolidase: AV940_13965.
- Protoanemonin => cis-Acetylacrylate. Protoanemonin + H2O <=> cis-Acetylacrylate (R05510, EC 3.1.1.45). Catalysed by carboxymethylenebutenolidase: AV940_13965.
- beta-1,2,3,4,5,6-Hexachlorocyclohexane => beta-2,3,4,5,6-Pentachlorocyclohexanol. beta-1,2,3,4,5,6-Hexachlorocyclohexane + H2O <=> beta-2,3,4,5,6-Pentachlorocyclohexanol + Hydrochloric acid (R07669, EC 3.8.1.5). Catalysed by haloalkane dehalogenase: AV940_02785.
- beta-2,3,4,5,6-Pentachlorocyclohexanol => beta-2,3,5,6-Tetrachloro-1,4-cyclohexanediol. beta-2,3,4,5,6-Pentachlorocyclohexanol + H2O <=> beta-2,3,5,6-Tetrachloro-1,4-cyclohexanediol + Hydrochloric acid (R07670, EC 3.8.1.5). Catalysed by haloalkane dehalogenase: AV940_02785.
- 2,3,5-Trichlorodienelactone => 2,3,5-Trichloromaleylacetate. 2,3,5-Trichlorodienelactone + H2O <=> 2,3,5-Trichloromaleylacetate (R09136, EC 3.1.1.45). Catalysed by carboxymethylenebutenolidase: AV940_13965.
